RNA processing > mRNA silencing > transacting siRNA pathway > regulatory protein (CLSY3/4)
Sequoiadendron giganteum, MapMan bin assignment (PLAZA 5.0)

Identifier: 16.9.1.2
Parent bin: RNA processing > mRNA silencing > transacting siRNA pathway

Genes assigned to this bin (2):
- SEGI_07300
- SEGI_23418
